Pathway: Bacterial chemotaxis - Chitinibacter fontanus
KEGG pathway cfon02030
Organism: Chitinibacter fontanus (Prokaryotes > Bacteria > Betaproteobacteria > Chitinibacter)
Genes are placed on KEGG's reference pathway by orthology. The organism may not use every step.
Only part of this genome's gene assignments is listed here.
Class: Cellular Processes > Cell motility

Chemotaxis is the process by which cells sense chemical gradients in their environment and then move towards more favorable conditions. In chemotaxis, events at the receptors control autophosphorylation of the CheA histidine kinase, and the phosphohistidine is the substrate for the response regulator CheY, which catalyzes the transfer of the phosphoryl group to a conserved aspartate. The resulting CheY-P can interact with the switch mechanism in the motor. This interaction causes a change in behavior, such as in direction or speed of rotation of flagella.

Interactions and regulation (reference wiring, genes placed by orthology):
- cheD activates HZU75_00820 [mcp] group (HZU75_00820 [mcp], HZU75_03180 [mcp], HZU75_07115 [mcp], HZU75_14225 [mcp]).
- HZU75_07355 [cheB] activates and inhibits HZU75_00820 [mcp] group by demethylation.
- The complex of fliN + fliM acts indirectly on motB/motD.
- D-Ribose activates rbsB/HZU75_05075 [rbsB].
- Dipeptide activates HZU75_07380 [dppA]/HZU75_16535 [dppA].

Genes:
- fliM (HZU75_03765): flagellar motor switch protein FliM [K02416]
- fliN (HZU75_03760): flagellar motor switch protein FliN [K02417]
- motB (HZU75_00160): chemotaxis protein MotB [K02557]
- motD (HZU75_04850): chemotaxis protein MotB [K02557]
- HZU75_00820: methyl-accepting chemotaxis protein [K03406]
- HZU75_03180: methyl-accepting chemotaxis protein [K03406]
- HZU75_07115: nitrate- and nitrite sensing domain-containing protein [K03406]
- HZU75_14225: cache domain-containing protein [K03406]
- cheD (HZU75_02880): chemotaxis protein CheD [K03411; EC 3.5.1.44]
- HZU75_07355: hypothetical protein [K03412; EC 3.1.1.61, 3.5.1.44]
- cheZ (HZU75_01870): chemotaxis protein CheZ [K03414]
- HZU75_05075: substrate-binding domain-containing protein [K10439]
- rbsB (HZU75_09330): ribose ABC transporter substrate-binding protein RbsB [K10439]
- HZU75_07380: ABC transporter substrate-binding protein [K12368]
- HZU75_16535: ABC transporter substrate-binding protein [K12368]
